Gastrulation

Organism: Xenopus tropicalis
Source: Reactome R-XTR-9758941; GO: gastrulation (GO:0007369)

Inferred computationally, by protein orthology, from the curated human pathway; names of forms and residue numbers follow that pathway's proteins.

Parent pathway: Developmental Biology
Child pathways:
- Specification of the neural plate border

PMID: 34294089, 24954643, 34417090, 14756329, 33484705, 34168324, 32473204, 33199445, 35077679

Members (sub-pathways included) (3): tfap2a, tfap2b, tfap2c